# Carbohydrate metabolism > oligosaccharide metabolism > galactinol-sucrose galactosyltransferase

Organism: Lupinus albus
Source: MapMan bin assignment (PLAZA 5.0)

Genes assigned to this bin (2):
- Lalb_Chr04g0247691
- Lalb_Chr13g0301581

Identifier: 3.4.5
Parent bin: Carbohydrate metabolism > oligosaccharide metabolism
